Organism: Cyanobacterium stanieri PCC 7202. Proteins placed by automatic annotation (unreviewed entries).

Sub-pathway: CoA from (R)-pantothenate
Step 1 of 5: pantothenate kinase (EC 2.7.1.33). Genes: coaX (Cyast_1092, K9YJC9)
  (R)-pantothenate + ATP = (R)-4'-phosphopantothenate + ADP + H(+) [RHEA:16373]
Step 3 of 5: phosphopantothenoylcysteine decarboxylase (EC 4.1.1.36); phosphopantothenate--cysteine ligase (CTP) (EC 6.3.2.5). Genes: coaBC (Cyast_1563, K9YKX1)
  N-[(R)-4-phosphopantothenoyl]-L-cysteine + H(+) = (R)-4'-phosphopantetheine + CO2 [RHEA:16793]
  (R)-4'-phosphopantothenate + L-cysteine + CTP = N-[(R)-4-phosphopantothenoyl]-L-cysteine + CMP + diphosphate + H(+) [RHEA:19397]
Step 4 of 5: pantetheine-phosphate adenylyltransferase (EC 2.7.7.3). Genes: coaD (Cyast_1187, K9YM31)
  (R)-4'-phosphopantetheine + ATP + H(+) = 3'-dephospho-CoA + diphosphate [RHEA:19801]
Step 5 of 5: dephospho-CoA kinase (EC 2.7.1.24). Genes: coaE (Cyast_2885, K9YRU7)
  3'-dephospho-CoA + ATP = ADP + CoA + H(+) [RHEA:18245]

Pathway: coenzyme A biosynthesis (cofactor biosynthesis) in Cyanobacterium stanieri PCC 7202.
